Putrescine degradation in Pipra filicauda

Class: Amine and polyamine degradation. Proteins placed by automatic annotation (unreviewed entries).

Sub-pathway: N-acetylputrescine from putrescine
Step 1 of 1: diamine N-acetyltransferase (EC 2.3.1.57). Genes: SAT1 (A0A6J2H8Y7)
  an alkane-alpha,omega-diamine + acetyl-CoA = an N-acetylalkane-alpha,omega-diamine + CoA + H(+) [RHEA:11116]
  spermine + acetyl-CoA = N(1)-acetylspermine + CoA + H(+) [RHEA:33099]
  spermidine + acetyl-CoA = N(1)-acetylspermidine + CoA + H(+) [RHEA:28150]
